Organism: Cucumis sativus
Source: MapMan bin assignment (MapMan store resource 536)

Genes assigned to this bin (1):
- csav3_6g005050

MapMan bin: Photosynthesis > photophosphorylation > photosystem II > assembly > HCF244-OHP assembly factor complex > component OHP2
Identifier: 1.1.1.3.7.3
Parent bin: Photosynthesis > photophosphorylation > photosystem II > assembly > HCF244-OHP assembly factor complex
